L-proline degradation into L-glutamate in Calyptomena viridis

Class: Amino-acid degradation. Proteins placed by automatic annotation (unreviewed entries).

Sub-pathway: L-glutamate from L-proline
Step 2 of 2: L-glutamate gamma-semialdehyde dehydrogenase (EC 1.2.1.88). Genes: Aldh4a1 (CALVIR_R07717, A0A851CH86)
  L-glutamate 5-semialdehyde + NAD(+) + H2O = L-glutamate + NADH + 2 H(+) [RHEA:30235]
